Organism: Streptomyces jeddahensis. Proteins placed by automatic annotation (unreviewed entries).

Sub-pathway: D-ribose 5-phosphate from beta-D-ribopyranose
Step 1 of 2: D-ribose pyranase (EC 5.4.99.62). Genes: rbsD (STSP_44850, A0A177HPN9)
  beta-D-ribopyranose = beta-D-ribofuranose [RHEA:25432]
Step 2 of 2: ribokinase (EC 2.7.1.15). Genes: rbsK_3 (STSP_44840, A0A177HP23), rbsK_1 (STSP_22200, A0A177HU30)
  D-ribose + ATP = D-ribose 5-phosphate + ADP + H(+) [RHEA:13697]

Pathway: D-ribose degradation (carbohydrate metabolism) in Streptomyces jeddahensis.
